# RNA biosynthesis > RNA polymerase II-dependent transcription > transcription co-activation > MEDIATOR complex > tail module > component MED15

Organism: Magnolia biondii
Source: MapMan bin assignment (PLAZA 5.0)

Genes assigned to this bin (2):
- MBI04_g25415_MAGBIO
- MBI12_g07473_MAGBIO

Identifier: 15.3.4.4.3.5
Parent bin: RNA biosynthesis > RNA polymerase II-dependent transcription > transcription co-activation > MEDIATOR complex > tail module
